Organism: Petunia axillaris
Source: MapMan bin assignment (PLAZA 5.0)

Genes assigned to this bin (1):
- Peaxi162Scf00683g00337

MapMan bin: Cell cycle organisation > organelle division > plastid division > peptidoglycan system > GlcNAc:UDP-N-acetylmuramic acid pentapeptide-PP-undecaprenol formation > enzyme MurG
Identifier: 13.6.1.8.3.2
Parent bin: Cell cycle organisation > organelle division > plastid division > peptidoglycan system > GlcNAc:UDP-N-acetylmuramic acid pentapeptide-PP-undecaprenol formation
